Organism: Tsukamurella paurometabola DSM 20162, genome GCF_000092225.1 (Actinomycetota); 18 of 23 orthologous groups of one pathway present.

- AroG1, 3-deoxy-D-arabino-heptulosonate 7-phosphate (DAHP) synthase (COG0722; EC 2.5.1.54): TPAU_RS15705 (WP_013127735.1, 353 aa)
- AroG2, 3-deoxy-D-arabino-heptulosonate 7-phosphate (DAHP) synthase (COG3200; EC 2.5.1.54): TPAU_RS13365 (WP_041945060.1, 465 aa)
- AroB, 3-dehydroquinate synthetase (COG0337; EC 4.2.3.4): TPAU_RS13085 (WP_013127236.1, 371 aa)
- AroQ, 3-dehydroquinate dehydratase (COG0757; EC 4.2.1.10): TPAU_RS20675 (WP_013128691.1, 148 aa)
- AroE, Shikimate 5-dehydrogenase (COG0169; EC 1.1.1.25): TPAU_RS06565 (WP_041944325.1, 268 aa), TPAU_RS09905 (WP_013126612.1, 275 aa)
- AroK, Shikimate kinase (COG0703; EC 2.7.1.71): TPAU_RS13090 (WP_013127237.1, 206 aa)
- AroA, 5-enolpyruvylshikimate-3-phosphate synthase (COG0128; EC 2.5.1.19): TPAU_RS05485 (WP_013125767.1, 430 aa)
- AroC, Chorismate synthase (COG0082; EC 4.2.3.5): TPAU_RS13095 (WP_013127238.1, 404 aa)
- PheA, Chorismate mutase (COG1605; EC 5.4.99.5): TPAU_RS16640 (WP_013127915.1, 94 aa), TPAU_RS22015 (WP_013127899.1, 199 aa)
- PheA2, Prephenate dehydratase (COG0077; EC 4.2.1.51): TPAU_RS00740 (WP_013124854.1, 311 aa)
- TyrA, Prephenate dehydrogenase (COG0287; EC 1.3.1.12): TPAU_RS20260 (WP_049825908.1, 324 aa)
- TrpE, Anthranilate/para-aminobenzoate synthases component I (COG0147): TPAU_RS10235 (WP_013126678.1, 521 aa), TPAU_RS16180 (WP_013127824.1, 371 aa), TPAU_RS21625 (WP_013128871.1, 444 aa)
- PabA, Anthranilate/para-aminobenzoate synthase component II (glutamine amidotransferase) (COG0512): TPAU_RS00140 (WP_013124735.1, 213 aa)
- TrpD, Anthranilate phosphoribosyltransferase glycosyltransferase domain (COG0547; EC 2.4.2.18): TPAU_RS13455 (WP_013127307.1, 348 aa)
- TrpF, Phosphoribosylanthranilate isomerase (COG0135; EC 5.3.1.24): TPAU_RS19870 (WP_013128537.1, 196 aa)
- TrpC, Indole-3-glycerol phosphate synthase (COG0134; EC 4.1.1.48): TPAU_RS10245 (WP_013126680.1, 272 aa)
- TrpA, Tryptophan synthase alpha chain (COG0159; EC 4.2.1.20): TPAU_RS10290 (WP_013126689.1, 260 aa)
- TrpB, Tryptophan synthase beta chain (COG0133; EC 4.2.1.20): TPAU_RS10285 (WP_174234839.1, 438 aa)
Not found in this genome: AroGA (COG2876), AroD (COG0710), AroK2 (COG1685), AroH (COG4401), TrpB2 (COG1350)

Pathway or system: Aromatic amino acid biosynthesis.
